FAD biosynthesis in Bradyrhizobium niftali

Class: Cofactor biosynthesis. Proteins placed by automatic annotation (unreviewed entries).

Sub-pathway: FAD from FMN
Step 1 of 1: FAD synthase (EC 2.7.7.2). Genes: E4K65_03845 (A0A4Y9M8Y0)
  FMN + ATP + H(+) = FAD + diphosphate [RHEA:17237]
Step 1 of 1: FAD synthase (EC 2.7.7.2); riboflavin kinase (EC 2.7.1.26). Genes: E4K65_25720 (A0A4Y9LN36)
  FMN + ATP + H(+) = FAD + diphosphate [RHEA:17237]
  riboflavin + ATP = FMN + ADP + H(+) [RHEA:14357]
